Protein ubiquitination in Emergomyces pasteurianus Ep9510

Class: Protein modification. Proteins placed by automatic annotation (unreviewed entries).

Other members. Genes: AJ78_04324 (A0A1J9PG78), AJ78_04101 (A0A1J9PGT9), AJ78_03138 (A0A1J9PJT4), AJ78_01344 (A0A1J9PQA5), AJ78_01080 (A0A1J9PR92), AJ78_01014 (A0A1J9PSV3), AJ78_00156 (A0A1J9PVP1), AJ78_08315 (A0A1J9Q4B2), AJ78_04204 (A0A1J9Q5P7), AJ78_06391 (A0A1J9QD55), AJ78_01290 (A0A1J9QEQ2), AJ78_04670 (A0A1J9QFW2), AJ78_03595 (A0A1J9QJ54), AJ78_02579 (A0A1J9QQ14), AJ78_01142 (A0A1J9QRS8), AJ78_00536 (A0A1J9QUC2)
